MapMan bin: Protein translocation > mitochondrion > outer mitochondrion membrane TOM translocation system > component OM64
Species: Petunia axillaris
Database: MapMan bin assignment (PLAZA 5.0)
Identifier: 23.2.1.7
Parent bin: Protein translocation > mitochondrion > outer mitochondrion membrane TOM translocation system

Genes assigned to this bin (1):
- Peaxi162Scf00003g03547
